Protein modification > phosphorylation > AGC protein kinase superfamily > protein kinase (AGC-VI/PKA)
Oryza sativa ssp. indica, MapMan bin assignment (PLAZA 5.0)

Identifier: 18.4.6.3
Parent bin: Protein modification > phosphorylation > AGC protein kinase superfamily

Genes assigned to this bin (2):
- OsR498G0305890800.01
- OsR498G0714963900.01
